Isoprenoid biosynthesis in Methylocapsa D3K7

Genome GCF_029855125.1 (Alphaproteobacteria); 9 of 18 orthologous groups present.

- GlpA, Glycerol-3-phosphate dehydrogenase (COG0578; EC 1.1.5.3): QEV83_RS14145 (WP_280128355.1, 509 aa)
  a quinone + sn-glycerol 3-phosphate = dihydroxyacetone phosphate + a quinol
- GpsA, Glycerol-3-phosphate dehydrogenase (COG0240; EC 1.1.1.94): QEV83_RS05390 (WP_280130209.1, 341 aa)
  (1) sn-glycerol 3-phosphate + NAD(+) = dihydroxyacetone phosphate + NADH + H(+). (2) sn-glycerol 3-phosphate + NADP(+) = dihydroxyacetone phosphate + NADPH + H(+)
- Dxr, 1-deoxy-D-xylulose 5-phosphate reductoisomerase (COG0743; EC 1.1.1.267): QEV83_RS03410 (WP_280129863.1, 407 aa)
  2-C-methyl-D-erythritol 4-phosphate + NADP(+) = 1-deoxy-D-xylulose 5-phosphate + NADPH + H(+)
- IspA, Geranylgeranyl pyrophosphate synthase (COG0142; EC 2.5.1.10): QEV83_RS05900 (WP_280130301.1, 337 aa), QEV83_RS14050 (WP_280131067.1, 310 aa)
  isopentenyl diphosphate + (2E)-geranyl diphosphate = (2E,6E)-farnesyl diphosphate + diphosphate
- IspD, 2-C-methyl-D-erythritol 4-phosphate cytidylyltransferase (COG1211; EC 2.7.7.60): QEV83_RS19165 (WP_280129235.1, 397 aa)
  2-C-methyl-D-erythritol 4-phosphate + CTP + H(+) = 4-CDP-2-C-methyl-D-erythritol + diphosphate
- IspE, 4-diphosphocytidyl-2-C-methyl-D-erythritol 2-phosphate synthase (COG1947; EC 2.7.1.148): QEV83_RS05915 (WP_280130978.1, 288 aa)
  4-CDP-2-C-methyl-D-erythritol + ATP = 4-CDP-2-C-methyl-D-erythritol 2-phosphate + ADP + H(+)
- IspF, 2-C-methyl-D-erythritol 2,4-cyclodiphosphate synthase (COG0245; EC 4.6.1.12): QEV83_RS19165 (WP_280129235.1, 397 aa)
  4-CDP-2-C-methyl-D-erythritol 2-phosphate = 2-C-methyl-D-erythritol 2,4-cyclic diphosphate + CMP
- IspG, 4-hydroxy-3-methylbut-2-enyl diphosphate synthase IspG/GcpE (COG0821; EC 1.17.7.1;EC 1.17.7.3): QEV83_RS05430 (WP_280130217.1, 432 aa)
  (2E)-4-hydroxy-3-methylbut-2-enyl diphosphate + 2 oxidized [2Fe-2S]-[ferredoxin] + H2O = 2-C-methyl-D-erythritol 2,4-cyclic diphosphate + 2 reduced [2Fe-2S]-[ferredoxin] + H(+); (2E)-4-hydroxy-3-methylbut-2-enyl diphosphate + oxidized [flavodoxin] + H2O + 2 H(+) = 2-C-methyl-D-erythritol 2,4-cyclic diphosphate + reduced [flavodoxin]
- IspH, 4-Hydroxy-3-methylbut-2-enyl diphosphate reductase IspH (COG0761; EC 1.17.7.4): QEV83_RS07950 (WP_280130666.1, 307 aa), QEV83_RS18540 (WP_280131142.1, 322 aa)
  (1) isopentenyl diphosphate + 2 oxidized [2Fe-2S]-[ferredoxin] + H2O = (2E)-4-hydroxy-3-methylbut-2-enyl diphosphate + 2 reduced [2Fe-2S]-[ferredoxin] + 2 H(+). (2) dimethylallyl diphosphate + 2 oxidized [2Fe-2S]-[ferredoxin] + H2O = (2E)-4-hydroxy-3-methylbut-2-enyl diphosphate + 2 reduced [2Fe-2S]-[ferredoxin] + 2 H(+)
Not found in this genome: DAK1 (COG2376), GldA (COG0371), PksG (COG3425), HMG1 (COG1257), ERG12 (COG1577), ERG8 (COG3890), MVD1 (COG3407), Idi (COG1443), LldD (COG1304)
